L-valine biosynthesis in Kineococcus xinjiangensis

Class: Amino-acid biosynthesis. Proteins placed by automatic annotation (unreviewed entries).

Sub-pathway: L-valine from pyruvate
Step 1 of 4: acetolactate synthase (EC 2.2.1.6). Genes: CLV92_101298 (A0A2S6IW61), CLV92_101299 (A0A2S6IWI8)
  2 pyruvate + H(+) = (2S)-2-acetolactate + CO2 [RHEA:25249]
Step 2 of 4: ketol-acid reductoisomerase (NADP(+)) (EC 1.1.1.86); ketol-acid reductoisomerase [NAD(P)(+)] (EC 1.1.1.383). Genes: ilvC (CLV92_101297, A0A2S6IW74)
  (2R)-2,3-dihydroxy-3-methylbutanoate + NADP(+) = (2S)-2-acetolactate + NADPH + H(+) [RHEA:22068]
  (2R,3R)-2,3-dihydroxy-3-methylpentanoate + NADP(+) = (S)-2-ethyl-2-hydroxy-3-oxobutanoate + NADPH + H(+) [RHEA:13493]
Step 3 of 4: dihydroxy-acid dehydratase (EC 4.2.1.9). Genes: ilvD (CLV92_101300, A0A2S6IWR7)
  (2R)-2,3-dihydroxy-3-methylbutanoate = 3-methyl-2-oxobutanoate + H2O [RHEA:24809]
  (2R,3R)-2,3-dihydroxy-3-methylpentanoate = (S)-3-methyl-2-oxopentanoate + H2O [RHEA:27694]
Step 4 of 4: branched-chain-amino-acid transaminase (EC 2.6.1.42). Genes: CLV92_101271 (A0A2S6IW35)
  L-isoleucine + 2-oxoglutarate = (S)-3-methyl-2-oxopentanoate + L-glutamate [RHEA:24801]
  L-valine + 2-oxoglutarate = 3-methyl-2-oxobutanoate + L-glutamate [RHEA:24813]
  L-leucine + 2-oxoglutarate = 4-methyl-2-oxopentanoate + L-glutamate [RHEA:18321]
